Organism: Triticum dicoccoides
Source: MapMan bin assignment (PLAZA 5.0)

Subgroup 1 (3):
LOC119291598, LOC119299813, TRIDC5BG014410

MapMan bin: Protein homeostasis > ubiquitin-proteasome system > ubiquitin-fold protein conjugation > URM conjugation
Identifier: 19.2.2.7
Parent bin: Protein homeostasis > ubiquitin-proteasome system > ubiquitin-fold protein conjugation
Child terms with annotated genes: Protein homeostasis > ubiquitin-proteasome system > ubiquitin-fold protein conjugation > URM conjugation > ubiquitin-fold protein (URM1) (3)
